Peptidoglycan recycling in Massilia litorea

Class: Cell wall biogenesis. Proteins placed by automatic annotation (unreviewed entries).

Member: anhydro-N-acetylmuramic acid kinase (EC 2.7.1.170). Genes: anmK (LPB04_02075, A0A7L9U5B7)
  1,6-anhydro-N-acetyl-beta-muramate + ATP + H2O = N-acetyl-D-muramate 6-phosphate + ADP + H(+) [RHEA:24952]
Member: N-acetylmuramic acid 6-phosphate etherase (EC 4.2.1.126). Genes: murQ (LPB04_05540, A0A7L9U799)
  N-acetyl-D-muramate 6-phosphate + H2O = N-acetyl-D-glucosamine 6-phosphate + (R)-lactate [RHEA:26410]
Member: UDP-N-acetylmuramate L-alanyl-gamma-D-glutamyl-meso-2,6-diaminoheptanedioate ligase (EC 6.3.2.45). Genes: mpl (LPB04_09005, A0A7L9UB05)
  UDP-N-acetyl-alpha-D-muramate + L-alanyl-gamma-D-glutamyl-meso-2,6-diaminopimelate + ATP = UDP-N-acetyl-alpha-D-muramoyl-L-alanyl-gamma-D-glutamyl-meso-2,6-diaminopimelate + ADP + phosphate + H(+) [RHEA:29563]
